# Two-component system - Clostridium cochlearium
KEGG pathway ccoh02020
Organism: Clostridium cochlearium (Prokaryotes > Bacteria > Clostridia > Clostridium)
Genes are placed on KEGG's reference pathway by orthology. The organism may not use every step.
Class: Environmental Information Processing > Signal transduction

[Interactions and regulation (reference wiring, genes placed by orthology)]
- Orthophosphate is linked to phoR_2 (relation type not given).
- phoR_2 activates phoP_1/phoP_6/phoP_7 by phosphorylation.
- phoP_1/phoP_6/phoP_7 induces expression of phoB.
- rpoN induces expression of SAMEA4530647_1374 [pilA].
- The complex of cheA + mcpC_1 group (mcpC_1, tlpA_1, mcpB_1, mcpC_3, mcpB_2) + cheW_1/cheW_2 activates cheY1 and cheB by phosphorylation.
- cheB inhibits mcpC_1 group by demethylation.
- cheR activates mcpC_1 group by methylation.
- spaK activates phoP_4 by phosphorylation.
- phoP_4 induces expression of spaK, phoP_4, ybhF_1, SAMEA4530647_0523 [nisE] and spaG.
- yesM activates SAMEA4530647_0785 [yesN]/SAMEA4530647_1607 [yesN] by phosphorylation.
- flgM inhibits fliA.

[Genes]
- phoR_2 (SAMEA4530647_0903): phosphate regulon sensor protein phoR [K07636; EC 2.7.13.3]
- phoP_1 (SAMEA4530647_0373): DNA-binding response regulator [K07658]
- phoP_6 (SAMEA4530647_0902): transcriptional regulatory protein [K07658]
- phoP_7 (SAMEA4530647_1715): alkaline phosphatase synthesis transcriptional regulatory protein phoP [K07658]
- phoB (SAMEA4530647_0540): alkaline phosphatase [K01077; EC 3.1.3.1]
- pstS (SAMEA4530647_0912): phosphate-binding periplasmic protein [K02040]
- cssS (SAMEA4530647_1597): signal transduction histidine kinase [K07650; EC 2.7.13.3]
- hhoB (SAMEA4530647_0704): serine protease [K04771; EC 3.4.21.107]
- htrA (SAMEA4530647_2381): periplasmic trypsin-like serine protease [K04771; EC 3.4.21.107]
- hag_1 (SAMEA4530647_1446): flagellin [K02406]
- hag_2 (SAMEA4530647_1460): flagellin [K02406]
- hag_3 (SAMEA4530647_1468): flagellin protein [K02406]
- hag_4 (SAMEA4530647_1475): flagellin/flagellar hook associated protein [K02406]
- yvzB (SAMEA4530647_1479): flagellin/flagellar hook associated protein [K02406]
- hag_5 (SAMEA4530647_1497): flagellin domain-containing protein [K02406]
- fliA (SAMEA4530647_1422): RNA polymerase sigma factor for flagellar operon fliA [K02405]
- motA (SAMEA4530647_1433): chemotaxis protein MotA [K02556]
- srrA_2 (SAMEA4530647_1633): response regulator with CheY-like receiver domain and winged-helix DNA-binding domain [K07775]
- srrA_3 (SAMEA4530647_2383): transcriptional regulatory protein [K07775]
- dnaA (SAMEA4530647_0001): chromosome replication initiator DnaA [K02313]
- phoP_5 (SAMEA4530647_0662): two-component response regulator [K18349]
- spaK (SAMEA4530647_0526): subtilin biosynthesis sensor protein spaK [K20487; EC 2.7.13.3]
- phoP_4 (SAMEA4530647_0525): subtilin biosynthesis regulatory protein spaR [K20488]
- ybhF_1 (SAMEA4530647_0522): antibiotic transport ATP-binding protein spaF/mutF [K20490]
- SAMEA4530647_0523: antibiotic permease spaE/mutE [K20491]
- spaG (SAMEA4530647_0524): lantibiotic transport-associated permease spaG/mutG [K20492]
- spo0A (SAMEA4530647_1338): stage 0 sporulation protein A [K07699]
- citC (SAMEA4530647_2253): citC, [citrate (pro-3S)-lyase] ligase [K01910; EC 6.2.1.22]
- citD1 (SAMEA4530647_2176): citrate lyase acyl carrier protein CitD [K01646]
- citD (SAMEA4530647_2256): citrate lyase acyl carrier protein, gamma chain [K01646]
- citE_1 (SAMEA4530647_2175): citrate lyase beta chain [K01644; EC 4.1.3.34]
- citE_2 (SAMEA4530647_2255): citrate lyase beta chain [K01644; EC 4.1.3.34]
- citF_1 (SAMEA4530647_2174): citrate lyase alpha chain [K01643; EC 2.8.3.10]
- citF_2 (SAMEA4530647_2254): citrate lyase alpha chain [K01643; EC 2.8.3.10]
- citX (SAMEA4530647_2252): citX protein [K05964; EC 2.7.7.61]
- citG (SAMEA4530647_2251): citG protein [K05966; EC 2.4.2.52]
- phoP_2 (SAMEA4530647_0411): DNA-binding response regulator [K11692]
- maeB_1 (SAMEA4530647_0223): NAD-dependent malic enzyme [K00027; EC 1.1.1.38]
- maeB_2 (SAMEA4530647_2171): NAD-dependent malic enzyme [K00027; EC 1.1.1.38]
- csrA (SAMEA4530647_1505): carbon storage regulator [K03563]
- glnA (SAMEA4530647_2400): glutamine synthetase [K01915; EC 6.3.1.2]
- thlA (SAMEA4530647_0169): acetyl-CoA acetyltransferase [K00626; EC 2.3.1.9]
- rpoN (SAMEA4530647_0243): RNA polymerase factor sigma-54 [K03092]
- SAMEA4530647_1374: putative type IV pilin [K02650]
- cheR (SAMEA4530647_1518): chemotaxis protein CheR [K00575; EC 2.1.1.80]
- mcpC_1 (SAMEA4530647_0743): methyl-accepting chemotaxis protein [K03406]
- tlpA_1 (SAMEA4530647_1023): methyl-accepting chemotaxis protein tlpA [K03406]
- mcpB_1 (SAMEA4530647_1337): methyl-accepting chemotaxis protein [K03406]
- mcpC_3 (SAMEA4530647_1471): methyl-accepting chemotaxis protein [K03406]
- mcpB_2 (SAMEA4530647_1612): methyl-accepting chemotaxis protein [K03406]
- cheW_1 (SAMEA4530647_1514): chemotaxis protein cheW [K03408]
- cheW_2 (SAMEA4530647_1521): chemotaxis protein CheW [K03408]
- cheA (SAMEA4530647_1517): chemotaxis protein CheA [K03407; EC 2.7.13.3]
- cheY1 (SAMEA4530647_1515): chemotaxis response regulator CheY [K03413]
- cheB (SAMEA4530647_1519): protein-glutamate methylesterase CheB [K03412; EC 3.1.1.61, 3.5.1.44]
- ntcA_3 (SAMEA4530647_2188): Crp/Fnr family transcriptional regulator [K10914]
- glsA (SAMEA4530647_0460): glutaminase [K01425; EC 3.5.1.2]
- yesM (SAMEA4530647_1606): two-component sensor kinase yesM [K07718; EC 2.7.13.3]
- SAMEA4530647_0785: two-component response regulator [K07720]
- SAMEA4530647_1607: transcriptional regulatory protein [K07720]
- mnaA (SAMEA4530647_0168): UDP-N-acetylglucosamine 2-epimerase [K01791; EC 5.1.3.14]
- flgM (SAMEA4530647_1510): negative regulator of flagellin synthesis [K02398]
